One subsystem of AGORA2 Anaerococcus vaginalis ATCC 51170, a genome-scale metabolic model of Anaerococcus vaginalis ATCC 51170, version 2.01: 156 reactions and 16 genes.

reaction | equation | compartment | EC | gene rule | PMID
14-methyl-hexa-decanoyl-ACP[acyl-carrier-protein] transferase | 14-methyl-hexa-decanoyl-ACP + CoA ⇌ acyl carrier protein + fa12coa,Anteiso-C17:0 CoA Anteisoheptadecanoyl-CoA | cytosol | 2.3.1.180 | - | -
2-methylbutanoyl-CoA[acyl-carrier-protein] transferase | 2-methylbutanoyl-CoA(4-) + acyl carrier protein ⇌ 2-methylbutanoyl-ACP,2-methylbutyryl-ACP + CoA | cytosol | 2.3.1.180 | - | -
15-methyl-hexa-decanoyl-ACP[acyl-carrier-protein] transferase | 15-methyl-hexa-decanoyl-ACP + CoA ⇌ acyl carrier protein + fa11coa, Iso-C17:0 CoA Isoheptadecanoyl-CoA | cytosol | 2.3.1.180 | - | -
3-methylbutanoyl-CoA[acyl-carrier-protein] transferase | acyl carrier protein + Isovaleryl-CoA ⇌ 3-methylbutanoyl-ACP,isovaleryl-ACP + CoA | cytosol | 2.3.1.180 | - | -
isoheptadecanoyl-1-acylglycerol-3-phosphate O-acyltransferase | 1-isoheptadecanoyl-sn-glycerol 3-phosphate (15-methyl-hexadecanoyl, iso-C17) + fa11coa, Iso-C17:0 CoA Isoheptadecanoyl-CoA → CoA + 1,2-diisoheptadecanoyl-sn-glycerol 3-phosphate (15-methyl-hexadecanoyl, iso-C17) | cytosol | 2.3.1.51 | g.2788.peg.695 | -
isoheptadecanoyl-phosphatidate cytidylyltransferase | CTP + H+ + 1,2-diisoheptadecanoyl-sn-glycerol 3-phosphate (15-methyl-hexadecanoyl, iso-C17) → CDP-1,2-diisoheptadecanoylglycerol (15-methyl-hexadecanoyl, iso-C17) + Diphosphate | cytosol | 2.7.7.41 | g.2788.peg.741 | -
isoheptadecanoyl-CDPdiacylglycerolsn-glycerol-3-phosphate 3-phosphatidyltransferase | CDP-1,2-diisoheptadecanoylglycerol (15-methyl-hexadecanoyl, iso-C17) + Glycerol 3-phosphate → CMP + H+ + Phosphatidylglycerophosphate (15-methyl-hexadecanoyl, iso-C17) | cytosol | 2.7.8.5 | g.2788.peg.778 | -
isoheptadecanoyl-Phosphatidylglycerophosphate phosphohydrolase | H2O + Phosphatidylglycerophosphate (15-methyl-hexadecanoyl, iso-C17) → Phosphatidylglycerol (15-methyl-hexadecanoyl, iso-C17) + phosphate | cytosol | 3.1.3.27 | g.2788.peg.398 | -
isoheptadecanoyl-cardiolipin synthase | 2 Phosphatidylglycerol (15-methyl-hexadecanoyl, iso-C17) ⇌ cardiolipin (15-methyl-hexadecanoyl, iso-C17) + Glycerol | cytosol | 2.7.8.- | g.2788.peg.23 | -
myristoyl-cardiolipin synthase | 2 Phosphatidylglycerol (ditetradecanoyl, n-C14:0) ⇌ cardiolipin (tetratetradecanoyl, n-C14:0) + Glycerol | cytosol | 2.7.8.- | g.2788.peg.23 | -
palmitoyl-cardiolipin synthase | 2 Phosphatidylglycerol (dihexadecanoyl, n-C16:0) ⇌ cardiolipin (tetrahexadecanoyl, n-C16:0) + Glycerol | cytosol | 2.7.8.- | g.2788.peg.23 | -
stearoyl-cardiolipin synthase | 2 Phosphatidylglycerol (dioctadecanoyl, n-C18:0) ⇌ cardiolipin (tetraoctadecanoyl, n-C18:0) + Glycerol | cytosol | 2.7.8.- | g.2788.peg.23 | -
anteisopentadecanoyl-cardiolipin synthase | 2 Phosphatidylglycerol (12-methyl-tetradecanoyl, anteiso-C15) ⇌ cardiolipin (12-methyl-tetradecanoyl, anteiso-C15) + Glycerol | cytosol | 2.7.8.- | g.2788.peg.23 | -
anteisoheptadecanoyl-cardiolipin synthase | 2 Phosphatidylglycerol (14-methyl-hexadecanoyl, anteiso-C17) ⇌ cardiolipin (14-methyl-hexadecanoyl, anteiso-C17) + Glycerol | cytosol | 2.7.8.- | g.2788.peg.23 | -
isotetradecanoyl-cardiolipin synthase | 2 Phosphatidylglycerol (12-methyltridecanoyl, iso-C14) ⇌ cardiolipin (12-methyl-tridecanoyl, iso-C14) + Glycerol | cytosol | 2.7.8.- | g.2788.peg.23 | -
isopentadecanoyl-cardiolipin synthase | 2 Phosphatidylglycerol (13-methyltetradecanoyl, iso-C15) ⇌ cardiolipin (13-methyl-tetradecanoyl, iso-C15) + Glycerol | cytosol | 2.7.8.- | g.2788.peg.23 | -
isohexadecanoyl-cardiolipin synthase | 2 Phosphatidylglycerol (14-methylpentadecanoyl, iso-C16) ⇌ cardiolipin (14-methyl-pentadecanoyl, iso-C16) + Glycerol | cytosol | 2.7.8.- | g.2788.peg.23 | -
Glycerol Kinase | ATP + Glycerol → ADP + Glycerol 3-phosphate + H+ | cytosol | 2.7.1.30 | g.2788.peg.1207 | -
glycerol-3-phosphate acyltransferase (C12:0) | Dodecanoyl-ACP (n-C12:0ACP) + Glycerol 3-phosphate → 1-acyl-sn-glycerol 3-phosphate(2-) + acyl carrier protein | cytosol | 2.3.1.15 | g.2788.peg.1727 and g.2788.peg.50 | -
1-tetradecanoyl-sn-glycerol 3-phosphate O-acyltransferase (n-C12:0) | 1-acyl-sn-glycerol 3-phosphate(2-) + Dodecanoyl-ACP (n-C12:0ACP) → acyl carrier protein + 1,2-didodecanoyl-sn-glycerol 3-phosphate | cytosol | 2.3.1.51 | g.2788.peg.695 | -
CDP-diacylglycerol synthetase (n-C12:0) | CTP + H+ + 1,2-didodecanoyl-sn-glycerol 3-phosphate → CDP-1,2-didodecanoylglycerol + Diphosphate | cytosol | 2.7.7.41 | g.2788.peg.741 | -
Phosphatidylglycerol synthase (n-C12:0) | CDP-1,2-didodecanoylglycerol + Glycerol 3-phosphate → CMP + H+ + Phosphatidylglycerophosphate (didodecanoyl, n-C12:0) | cytosol | 2.7.8.5 | g.2788.peg.778 | -
phosphatidylglycerol phosphate phosphatase (n-C14:0) | H2O + Phosphatidylglycerophosphate (didodecanoyl, n-C12:0) → Phosphatidylglycerol (didodecanoyl, n-C12:0) + phosphate | cytosol | 3.1.3.27 | g.2788.peg.398 | -
Lysophospholipase L1 (2-acylglycerophosphotidate, n-C12:0) | 1-acyl-sn-glycerol 3-phosphate(2-) + H2O → laurate + Glycerol 3-phosphate + H+ | cytosol | 3.1.1.5 | g.2788.peg.1031 | -
glycerol-3-phosphate acyltransferase (C14:0) | Glycerol 3-phosphate + Myristoyl-ACP (n-C14:0ACP) → 1-tetradecanoyl-sn-glycerol 3-phosphate + acyl carrier protein | cytosol | 2.3.1.15 | g.2788.peg.50 and g.2788.peg.1727 | -
myristoyl-1-acylglycerol-3-phosphate O-acyltransferase | 1-tetradecanoyl-sn-glycerol 3-phosphate + Tetradecanoyl-CoA (n-C14:0CoA) → CoA + 1,2-ditetradecanoyl-sn-glycerol 3-phosphate | cytosol | 2.3.1.51 | g.2788.peg.695 | -
CDP-diacylglycerol synthetase (n-C14:0) | CTP + H+ + 1,2-ditetradecanoyl-sn-glycerol 3-phosphate → CDP-1,2-ditetradecanoylglycerol + Diphosphate | cytosol | 2.7.7.41 | g.2788.peg.741 | -
Phosphatidylglycerol synthase (n-C14:0) | CDP-1,2-ditetradecanoylglycerol + Glycerol 3-phosphate → CMP + H+ + Phosphatidylglycerophosphate (ditetradecanoyl, n-C14:0) | cytosol | 2.7.8.5 | g.2788.peg.778 | -
phosphatidylglycerol phosphate phosphatase (n-C14:0) | H2O + Phosphatidylglycerophosphate (ditetradecanoyl, n-C14:0) → Phosphatidylglycerol (ditetradecanoyl, n-C14:0) + phosphate | cytosol | 3.1.3.27 | g.2788.peg.398 | -
1-tetradecanoyl-sn-glycerol 3-phosphate O-acyltransferase (n-C14:0) | 1-tetradecanoyl-sn-glycerol 3-phosphate + Myristoyl-ACP (n-C14:0ACP) → acyl carrier protein + 1,2-ditetradecanoyl-sn-glycerol 3-phosphate | cytosol | 2.3.1.51 | g.2788.peg.695 | -
Lysophospholipase L1 (2-acylglycerophosphotidate, n-C14:0) | 1-tetradecanoyl-sn-glycerol 3-phosphate + H2O → Glycerol 3-phosphate + H+ + tetradecanoate (n-C14:0) | cytosol | 3.1.1.5 | g.2788.peg.1031 | -
glycerol-3-phosphate acyltransferase (C14:1) | Glycerol 3-phosphate + cis-tetradec-7-enoyl-[acyl-carrier protein] (n-C14:1) → 1-tetradec-7-enoyl-sn-glycerol 3-phosphate + acyl carrier protein | cytosol | 2.3.1.15 | g.2788.peg.50 and g.2788.peg.1727 | -
1-tetradec-7-enoyl-sn-glycerol 3-phosphate O-acyltransferase (n-C14:1) | 1-tetradec-7-enoyl-sn-glycerol 3-phosphate + cis-tetradec-7-enoyl-[acyl-carrier protein] (n-C14:1) → acyl carrier protein + 1,2-ditetradec-7-enoyl-sn-glycerol 3-phosphate | cytosol | 2.3.1.51 | g.2788.peg.695 | -
CDP-diacylglycerol synthetase (n-C14:1) | CTP + H+ + 1,2-ditetradec-7-enoyl-sn-glycerol 3-phosphate → CDP-1,2-ditetradec-7-enoylglycerol + Diphosphate | cytosol | 2.7.7.41 | g.2788.peg.741 | -
Phosphatidylglycerol synthase (n-C14:1) | CDP-1,2-ditetradec-7-enoylglycerol + Glycerol 3-phosphate → CMP + H+ + Phosphatidylglycerophosphate (ditetradec-7-enoyl, n-C14:1) | cytosol | 2.7.8.5 | g.2788.peg.778 | -
phosphatidylglycerol phosphate phosphatase (n-C14:1) | H2O + Phosphatidylglycerophosphate (ditetradec-7-enoyl, n-C14:1) → Phosphatidylglycerol (ditetradec-7-enoyl, n-C14:1) + phosphate | cytosol | 3.1.3.27 | g.2788.peg.398 | -
Lysophospholipase L1 (2-acylglycerophosphotidate, n-C14:1) | 1-tetradec-7-enoyl-sn-glycerol 3-phosphate + H2O → Glycerol 3-phosphate + H+ + tetradecenoate (n-C14:1) | cytosol | 3.1.1.5 | g.2788.peg.1031 | -
glycerol-3-phosphate acyltransferase (C16:0) | Glycerol 3-phosphate + Palmitoyl-ACP (n-C16:0ACP) → 1-hexadecanoyl-sn-glycerol 3-phosphate + acyl carrier protein | cytosol | 2.3.1.15 | g.2788.peg.50 and g.2788.peg.1727 | -
palmitoyl-1-acylglycerol-3-phosphate O-acyltransferase | 1-hexadecanoyl-sn-glycerol 3-phosphate + Palmitoyl-CoA (n-C16:0CoA) → CoA + 1,2-dihexadecanoyl-sn-glycerol 3-phosphate | cytosol | 2.3.1.51 | g.2788.peg.695 | -
CDP-diacylglycerol synthetase (n-C16:0) | CTP + H+ + 1,2-dihexadecanoyl-sn-glycerol 3-phosphate → CDP-1,2-dihexadecanoylglycerol + Diphosphate | cytosol | 2.7.7.41 | g.2788.peg.741 | -
Phosphatidylglycerol synthase (n-C16:0) | CDP-1,2-dihexadecanoylglycerol + Glycerol 3-phosphate → CMP + H+ + Phosphatidylglycerophosphate (dihexadecanoyl, n-C16:0) | cytosol | 2.7.8.5 | g.2788.peg.778 | -
phosphatidylglycerol phosphate phosphatase (n-C16:0) | H2O + Phosphatidylglycerophosphate (dihexadecanoyl, n-C16:0) → Phosphatidylglycerol (dihexadecanoyl, n-C16:0) + phosphate | cytosol | 3.1.3.27 | g.2788.peg.398 | -
1-hexadecanoyl-sn-glycerol 3-phosphate O-acyltransferase (n-C16:0) | 1-hexadecanoyl-sn-glycerol 3-phosphate + Palmitoyl-ACP (n-C16:0ACP) → acyl carrier protein + 1,2-dihexadecanoyl-sn-glycerol 3-phosphate | cytosol | 2.3.1.51 | g.2788.peg.695 | -
Lysophospholipase L1 (2-acylglycerophosphotidate, n-C16:0) | 1-hexadecanoyl-sn-glycerol 3-phosphate + H2O → Glycerol 3-phosphate + H+ + Hexadecanoate (n-C16:0) | cytosol | 3.1.1.5 | g.2788.peg.1031 | -
glycerol-3-phosphate acyltransferase (C16:1) | Glycerol 3-phosphate + cis-hexadec-9-enoyl-[acyl-carrier protein] (n-C16:1) → 1-hexadec-9-enoyl-sn-glycerol 3-phosphate + acyl carrier protein | cytosol | 2.3.1.15 | g.2788.peg.50 and g.2788.peg.1727 | -
1-hexadec-7-enoyl-sn-glycerol 3-phosphate O-acyltransferase (n-C16:1) | 1-hexadec-9-enoyl-sn-glycerol 3-phosphate + cis-hexadec-9-enoyl-[acyl-carrier protein] (n-C16:1) → acyl carrier protein + 1,2-dihexadec-9-enoyl-sn-glycerol 3-phosphate | cytosol | 2.3.1.51 | g.2788.peg.695 | -
CDP-diacylglycerol synthetase (n-C16:1) | CTP + H+ + 1,2-dihexadec-9-enoyl-sn-glycerol 3-phosphate → CDP-1,2-dihexadec-9-enoylglycerol + Diphosphate | cytosol | 2.7.7.41 | g.2788.peg.741 | -
Phosphatidylglycerol synthase (n-C16:1) | CDP-1,2-dihexadec-9-enoylglycerol + Glycerol 3-phosphate → CMP + H+ + Phosphatidylglycerophosphate (dihexadec-9-enoyl, n-C16:1) | cytosol | 2.7.8.5 | g.2788.peg.778 | -
phosphatidylglycerol phosphate phosphatase (n-C16:1) | H2O + Phosphatidylglycerophosphate (dihexadec-9-enoyl, n-C16:1) → Phosphatidylglycerol (dihexadec-9-enoyl, n-C16:1) + phosphate | cytosol | 3.1.3.27 | g.2788.peg.398 | -
Lysophospholipase L1 (2-acylglycerophosphotidate, n-C16:1) | 1-hexadec-9-enoyl-sn-glycerol 3-phosphate + H2O → Glycerol 3-phosphate + H+ + Hexadecenoate (n-C16:1) | cytosol | 3.1.1.5 | g.2788.peg.1031 | -
glycerol-3-phosphate acyltransferase (C18:0) | Glycerol 3-phosphate + Octadecanoyl-ACP (n-C18:0ACP) → 1-octadecanoyl-sn-glycerol 3-phosphate + acyl carrier protein | cytosol | 2.3.1.15 | g.2788.peg.50 and g.2788.peg.1727 | -
stearoyl-1-acylglycerol-3-phosphate O-acyltransferase | 1-octadecanoyl-sn-glycerol 3-phosphate + Stearoyl-CoA (n-C18:0CoA) → CoA + 1,2-dioctadecanoyl-sn-glycerol 3-phosphate | cytosol | 2.3.1.51 | g.2788.peg.695 | -
CDP-diacylglycerol synthetase (n-C18:0) | CTP + H+ + 1,2-dioctadecanoyl-sn-glycerol 3-phosphate → CDP-1,2-dioctadecanoylglycerol + Diphosphate | cytosol | 2.7.7.41 | g.2788.peg.741 | -
Phosphatidylglycerol synthase (n-C18:0) | CDP-1,2-dioctadecanoylglycerol + Glycerol 3-phosphate → CMP + H+ + Phosphatidylglycerophosphate (dioctadecanoyl, n-C18:0) | cytosol | 2.7.8.5 | g.2788.peg.778 | -
phosphatidylglycerol phosphate phosphatase (n-C18:0) | H2O + Phosphatidylglycerophosphate (dioctadecanoyl, n-C18:0) → Phosphatidylglycerol (dioctadecanoyl, n-C18:0) + phosphate | cytosol | 3.1.3.27 | g.2788.peg.398 | -
Phosphatidylserine syntase (n-C18:0) | CDP-1,2-dioctadecanoylglycerol + L-serine → CMP + H+ + phosphatidylserine (dioctadecanoyl, n-C18:0) | cytosol | 2.7.8.8 | - | -
Phosphatidylserine decarboxylase (n-C18:0) | H+ + phosphatidylserine (dioctadecanoyl, n-C18:0) → CO2 + phosphatidylethanolamine (dioctadecanoyl, n-C18:0) | cytosol | 4.1.1.65 | - | -
Phosphatidate phosphatase (n-C18:0) | H2O + 1,2-dioctadecanoyl-sn-glycerol 3-phosphate → 1,2-Diacyl-sn-glycerol (dioctadecanoyl, n-C18:0) + phosphate | cytosol | 3.1.3.4 | - | -
diacylglycerol kinase (n-C18:0) | 1,2-Diacyl-sn-glycerol (dioctadecanoyl, n-C18:0) + ATP → ADP + H+ + 1,2-dioctadecanoyl-sn-glycerol 3-phosphate | cytosol | 2.7.1.107 | g.2788.peg.1267 | -
1-octadecanoyl-sn-glycerol 3-phosphate O-acyltransferase (n-C18:0) | 1-octadecanoyl-sn-glycerol 3-phosphate + Octadecanoyl-ACP (n-C18:0ACP) → acyl carrier protein + 1,2-dioctadecanoyl-sn-glycerol 3-phosphate | cytosol | 2.3.1.51 | g.2788.peg.695 | -
Lysophospholipase L1 (2-acylglycerophosphotidate, n-C18:0) | 1-octadecanoyl-sn-glycerol 3-phosphate + H2O → Glycerol 3-phosphate + H+ + octadecanoate (n-C18:0) | cytosol | 3.1.1.5 | g.2788.peg.1031 | -
glycerol-3-phosphate acyltransferase (C18:1) | Glycerol 3-phosphate + cis-octadec-11-enoyl-[acyl-carrier protein] (n-C18:1) → 1-octadec-11-enoyl-sn-glycerol 3-phosphate + acyl carrier protein | cytosol | 2.3.1.15 | g.2788.peg.50 and g.2788.peg.1727 | -
1-octadec-7-enoyl-sn-glycerol 3-phosphate O-acyltransferase (n-C18:1) | 1-octadec-11-enoyl-sn-glycerol 3-phosphate + cis-octadec-11-enoyl-[acyl-carrier protein] (n-C18:1) → acyl carrier protein + 1,2-dioctadec-11-enoyl-sn-glycerol 3-phosphate | cytosol | 2.3.1.51 | g.2788.peg.695 | -
CDP-diacylglycerol synthetase (n-C18:1) | CTP + H+ + 1,2-dioctadec-11-enoyl-sn-glycerol 3-phosphate → CDP-1,2-dioctadec-11-enoylglycerol + Diphosphate | cytosol | 2.7.7.41 | g.2788.peg.741 | -
Phosphatidylglycerol synthase (n-C18:1) | CDP-1,2-dioctadec-11-enoylglycerol + Glycerol 3-phosphate → CMP + H+ + Phosphatidylglycerophosphate (dioctadec-11-enoyl, n-C18:1) | cytosol | 2.7.8.5 | g.2788.peg.778 | -
phosphatidylglycerol phosphate phosphatase (n-C18:1) | H2O + Phosphatidylglycerophosphate (dioctadec-11-enoyl, n-C18:1) → Phosphatidylglycerol (dioctadec-11-enoyl, n-C18:1) + phosphate | cytosol | 3.1.3.27 | g.2788.peg.398 | -
Lysophospholipase L1 (2-acylglycerophosphotidate, n-C18:1) | 1-octadec-11-enoyl-sn-glycerol 3-phosphate + H2O → Glycerol 3-phosphate + H+ + octadecenoate (n-C18:1) | cytosol | 3.1.1.5 | g.2788.peg.1031 | -
anteisopentadecanoyl-glycerol-3-phosphate O-acyltransferase | fa4coa,Anteiso-C15:0 CoA Anteisopentadecanoyl-CoA + Glycerol 3-phosphate + H+ → 1-anteisopentadecanoyl-sn-glycerol 3-phosphate (12-methyl-tetradecanoyl, anteiso-C15) + CoA | cytosol | 2.3.1.15 | g.2788.peg.50 and g.2788.peg.1727 | -
anteisopentadecanoyl-1-acylglycerol-3-phosphate O-acyltransferase | 1-anteisopentadecanoyl-sn-glycerol 3-phosphate (12-methyl-tetradecanoyl, anteiso-C15) + fa4coa,Anteiso-C15:0 CoA Anteisopentadecanoyl-CoA → CoA + H+ + 1,2-dianteisopentadecanoyl-sn-glycerol 3-phosphate (12-methyl-tetradecanoyl, anteiso-C15) | cytosol | 2.3.1.51 | g.2788.peg.695 | -
anteisopentadecanoyl-phosphatidate cytidylyltransferase | CTP + H+ + 1,2-dianteisopentadecanoyl-sn-glycerol 3-phosphate (12-methyl-tetradecanoyl, anteiso-C15) → CDP-1,2-dianteisopentadecanoylglycerol (12-methyl-tetradecanoyl, anteiso-C15) + Diphosphate | cytosol | 2.7.7.41 | g.2788.peg.741 | -
anteisopentadecanoyl-CDPdiacylglycerolsn-glycerol-3-phosphate 3-phosphatidyltransferase | CDP-1,2-dianteisopentadecanoylglycerol (12-methyl-tetradecanoyl, anteiso-C15) + Glycerol 3-phosphate → CMP + H+ + Phosphatidylglycerophosphate (12-methyl-tetradecanoyl, anteiso-C15) | cytosol | 2.7.8.5 | g.2788.peg.778 | -
anteisopentadecanoyl-Phosphatidylglycerophosphate phosphohydrolase | H2O + Phosphatidylglycerophosphate (12-methyl-tetradecanoyl, anteiso-C15) → Phosphatidylglycerol (12-methyl-tetradecanoyl, anteiso-C15) + phosphate | cytosol | 3.1.3.27 | g.2788.peg.398 | -
anteisoheptadecanoyl-glycerol-3-phosphate O-acyltransferase | fa12coa,Anteiso-C17:0 CoA Anteisoheptadecanoyl-CoA + Glycerol 3-phosphate → 1-anteisoheptadecanoyl-sn-glycerol 3-phosphate (14-methyl-hexadecanoyl, anteiso-C17) + CoA | cytosol | 2.3.1.15 | g.2788.peg.50 and g.2788.peg.1727 | -
anteisoheptadecanoyl-1-acylglycerol-3-phosphate O-acyltransferase | 1-anteisoheptadecanoyl-sn-glycerol 3-phosphate (14-methyl-hexadecanoyl, anteiso-C17) + fa12coa,Anteiso-C17:0 CoA Anteisoheptadecanoyl-CoA → CoA + 1,2-dianteisoheptadecanoyl-sn-glycerol 3-phosphate (14-methyl-hexadecanoyl, anteiso-C17) | cytosol | 2.3.1.51 | g.2788.peg.695 | -
anteisoheptadecanoyl-phosphatidate cytidylyltransferase | CTP + H+ + 1,2-dianteisoheptadecanoyl-sn-glycerol 3-phosphate (14-methyl-hexadecanoyl, anteiso-C17) → CDP-1,2-dianteisoheptadecanoylglycerol (14-methyl-hexadecanoyl, anteiso-C17) + Diphosphate | cytosol | 2.7.7.41 | g.2788.peg.741 | -
anteisoheptadecanoyl-CDPdiacylglycerolsn-glycerol-3-phosphate 3-phosphatidyltransferase | CDP-1,2-dianteisoheptadecanoylglycerol (14-methyl-hexadecanoyl, anteiso-C17) + Glycerol 3-phosphate → CMP + H+ + Phosphatidylglycerophosphate (14-methyl-hexadecanoyl, anteiso-C17) | cytosol | 2.7.8.5 | g.2788.peg.778 | -
anteisoheptadecanoyl-Phosphatidylglycerophosphate phosphohydrolase | H2O + Phosphatidylglycerophosphate (14-methyl-hexadecanoyl, anteiso-C17) → Phosphatidylglycerol (14-methyl-hexadecanoyl, anteiso-C17) + phosphate | cytosol | 3.1.3.27 | g.2788.peg.398 | -
anteisoheptadecanoyl-CDPdiacylglycerol-serine O-phosphatidyltransferase | CDP-1,2-dianteisoheptadecanoylglycerol (14-methyl-hexadecanoyl, anteiso-C17) + L-serine → CMP + H+ + Phosphatidylserine (14-methyl-hexadecanoyl, anteiso-C17) | cytosol | 2.7.8.8 | - | -
anteisoheptadecanoyl-phosphatidylserine decarboxylase | H+ + Phosphatidylserine (14-methyl-hexadecanoyl, anteiso-C17) → CO2 + Phosphatidylethanolamine (14-methyl-hexadecanoyl, anteiso-C17) | cytosol | 4.1.1.65 | - | -
anteisoheptadecanoyl-phosphatidic acid phosphatase | H2O + 1,2-dianteisoheptadecanoyl-sn-glycerol 3-phosphate (14-methyl-hexadecanoyl, anteiso-C17) → 1,2-Dianteisoheptadecanoyl-sn-glycerol + phosphate | cytosol | 3.1.3.4 | - | -
anteisoheptadecanoyl-UDP-glucosyltransferase (monoglucosyl) | 1,2-Dianteisoheptadecanoyl-sn-glycerol + UDPglucose ⇌ H+ + Monoglucosyl-1,2 dianteisoheptadecanoylglycerol + UDP | cytosol | - | - | -
anteisoheptadecanoyl-UDP-glucosyltransferase (diglucosyl) | Monoglucosyl-1,2 dianteisoheptadecanoylglycerol + UDPglucose ⇌ Diglucosyl-1,2 dianteisoheptadecanoylglycerol + H+ + UDP | cytosol | - | - | -
anteisoheptadecanoyl-Diacylglycerol kinase | 1,2-Dianteisoheptadecanoyl-sn-glycerol + ATP → ADP + H+ + 1,2-dianteisoheptadecanoyl-sn-glycerol 3-phosphate (14-methyl-hexadecanoyl, anteiso-C17) | cytosol | 2.7.1.107 | g.2788.peg.1267 | -
isotetradecanoyl-glycerol-3-phosphate O-acyltransferase | Glycerol 3-phosphate + H+ + fa1coa,Iso-C14:0 CoA Isotetradecanoyl-CoA → 1-isotetradecanoyl-sn-glycerol 3-phosphate (12-methyl-tridecanoyl, iso-C14) + CoA | cytosol | 2.3.1.15 | g.2788.peg.50 and g.2788.peg.1727 | -
isotetradecanoyl-1-acylglycerol-3-phosphate O-acyltransferase | 1-isotetradecanoyl-sn-glycerol 3-phosphate (12-methyl-tridecanoyl, iso-C14) + fa1coa,Iso-C14:0 CoA Isotetradecanoyl-CoA → CoA + H+ + 1,2-diisotetradecanoyl-sn-glycerol 3-phosphate (12-methyl-tridecanoyl, iso-C14) | cytosol | 2.3.1.51 | g.2788.peg.695 | -
isotetradecanoyl-phosphatidate cytidylyltransferase | CTP + H+ + 1,2-diisotetradecanoyl-sn-glycerol 3-phosphate (12-methyl-tridecanoyl, iso-C14) → CDP-1,2-diisotetradecanoylglycerol (12-methyl-tridecanoyl, iso-C14) + Diphosphate | cytosol | 2.7.7.41 | g.2788.peg.741 | -
isotetradecanoyl-CDPdiacylglycerolsn-glycerol-3-phosphate 3-phosphatidyltransferase | CDP-1,2-diisotetradecanoylglycerol (12-methyl-tridecanoyl, iso-C14) + Glycerol 3-phosphate → CMP + H+ + Phosphatidylglycerophosphate (12-methyltridecanoyl, iso-C14) | cytosol | 2.7.8.5 | g.2788.peg.778 | -
isotetradecanoyl-Phosphatidylglycerophosphate phosphohydrolase | H2O + Phosphatidylglycerophosphate (12-methyltridecanoyl, iso-C14) → Phosphatidylglycerol (12-methyltridecanoyl, iso-C14) + phosphate | cytosol | 3.1.3.27 | g.2788.peg.398 | -
isopentadecanoyl-glycerol-3-phosphate O-acyltransferase | Glycerol 3-phosphate + H+ + fa3coa,Iso-C15:0 CoA Isopentadecanoyl-CoA → 1-isopentadecanoyl-sn-glycerol 3-phosphate (13-methyl-tetradecanoyl, iso-C15) + CoA | cytosol | 2.3.1.15 | g.2788.peg.50 and g.2788.peg.1727 | -
isopentadecanoyl-1-acylglycerol-3-phosphate O-acyltransferase | 1-isopentadecanoyl-sn-glycerol 3-phosphate (13-methyl-tetradecanoyl, iso-C15) + fa3coa,Iso-C15:0 CoA Isopentadecanoyl-CoA → CoA + H+ + 1,2-diisopentadecanoyl-sn-glycerol 3-phosphate (13-methyl-tetradecanoyl, iso-C15) | cytosol | 2.3.1.51 | g.2788.peg.695 | -
isopentadecanoyl-phosphatidate cytidylyltransferase | CTP + H+ + 1,2-diisopentadecanoyl-sn-glycerol 3-phosphate (13-methyl-tetradecanoyl, iso-C15) → CDP-1,2-diisopentadecanoylglycerol (13-methyl-tetradecanoyl, iso-C15) + Diphosphate | cytosol | 2.7.7.41 | g.2788.peg.741 | -
isopentadecanoyl-CDPdiacylglycerolsn-glycerol-3-phosphate 3-phosphatidyltransferase | CDP-1,2-diisopentadecanoylglycerol (13-methyl-tetradecanoyl, iso-C15) + Glycerol 3-phosphate → CMP + H+ + Phosphatidylglycerophosphate (13-methyltetradecanoyl, iso-C15) | cytosol | 2.7.8.5 | g.2788.peg.778 | -
isopentadecanoyl-Phosphatidylglycerophosphate phosphohydrolase | H2O + Phosphatidylglycerophosphate (13-methyltetradecanoyl, iso-C15) → Phosphatidylglycerol (13-methyltetradecanoyl, iso-C15) + phosphate | cytosol | 3.1.3.27 | g.2788.peg.398 | -
isohexadecanoyl-glycerol-3-phosphate O-acyltransferase | Glycerol 3-phosphate + H+ + fa6coa,Iso-C16:0 CoA Isohexadecanoyl-CoA → 1-isohexadecanoyl-sn-glycerol 3-phosphate (14-methyl-pentadecanoyl, iso-C16) + CoA | cytosol | 2.3.1.15 | g.2788.peg.1727 and g.2788.peg.50 | -
isohexadecanoyl-1-acylglycerol-3-phosphate O-acyltransferase | 1-isohexadecanoyl-sn-glycerol 3-phosphate (14-methyl-pentadecanoyl, iso-C16) + fa6coa,Iso-C16:0 CoA Isohexadecanoyl-CoA → CoA + H+ + 1,2-diisohexadecanoyl-sn-glycerol 3-phosphate (14-methyl-pentadecanoyl, iso-C16) | cytosol | 2.3.1.51 | g.2788.peg.695 | -
isohexadecanoyl-phosphatidate cytidylyltransferase | CTP + H+ + 1,2-diisohexadecanoyl-sn-glycerol 3-phosphate (14-methyl-pentadecanoyl, iso-C16) → CDP-1,2-diisohexadecanoylglycerol (14-methyl-pentadecanoyl, iso-C16) + Diphosphate | cytosol | 2.7.7.41 | g.2788.peg.741 | -
isohexadecanoyl-CDPdiacylglycerolsn-glycerol-3-phosphate 3-phosphatidyltransferase | CDP-1,2-diisohexadecanoylglycerol (14-methyl-pentadecanoyl, iso-C16) + Glycerol 3-phosphate → CMP + H+ + Phosphatidylglycerophosphate (14-methylpentadecanoyl, iso-C16) | cytosol | 2.7.8.5 | g.2788.peg.778 | -
isohexadecanoyl-Phosphatidylglycerophosphate phosphohydrolase | H2O + Phosphatidylglycerophosphate (14-methylpentadecanoyl, iso-C16) → Phosphatidylglycerol (14-methylpentadecanoyl, iso-C16) + phosphate | cytosol | 3.1.3.27 | g.2788.peg.398 | -
isoheptadecanoyl-glycerol-3-phosphate O-acyltransferase | Glycerol 3-phosphate + fa11coa, Iso-C17:0 CoA Isoheptadecanoyl-CoA → 1-isoheptadecanoyl-sn-glycerol 3-phosphate (15-methyl-hexadecanoyl, iso-C17) + CoA | cytosol | 2.3.1.15 | g.2788.peg.1727 and g.2788.peg.50 | -
glycerol-3-phosphate cytidylyltransferase | CTP + Glycerol 3-phosphate + H+ → CDPglycerol + Diphosphate | cytosol | 2.7.7.39 | - | -
Glycerol-3-Phosphate Dehydrogenase (NAD) | Glycerol 3-phosphate + NAD+ ⇌ Dihydroxyacetone phosphate + H+ + NADH | cytosol | 1.1.1.94 | g.2788.peg.1220 or g.2788.peg.1220 | -
glycerol-3-phosphate dehydrogenase (NADP) | Glycerol 3-phosphate + NADP+ → Dihydroxyacetone phosphate + H+ + NADPH | cytosol | 1.1.1.94 | g.2788.peg.1220 or g.2788.peg.1220 | -
glycerol 3 phosphate dehydrogenase FAD | FAD + Glycerol 3-phosphate → Dihydroxyacetone phosphate + FADH2 | cytosol | 1.1.5.3 | g.2788.peg.108 or g.2788.peg.1322 | -
isoheptadecanoyl-CDPdiacylglycerol-serine O-phosphatidyltransferase | CDP-1,2-diisoheptadecanoylglycerol (15-methyl-hexadecanoyl, iso-C17) + L-serine → CMP + H+ + Phosphatidylserine (15-methyl-hexadecanoyl, iso-C17) | cytosol | 2.7.8.8 | - | -
isoheptadecanoyl-phosphatidylserine decarboxylase | H+ + Phosphatidylserine (15-methyl-hexadecanoyl, iso-C17) → CO2 + Phosphatidylethanolamine (15-methyl-hexadecanoyl, iso-C17) | cytosol | 4.1.1.65 | - | -
isoheptadecanoyl-phosphatidic acid phosphatase | H2O + 1,2-diisoheptadecanoyl-sn-glycerol 3-phosphate (15-methyl-hexadecanoyl, iso-C17) → 1,2-Diisoheptadecanoyl-sn-glycerol + phosphate | cytosol | 3.1.3.4 | - | -
isoheptadecanoyl-Diacylglycerol kinase | 1,2-Diisoheptadecanoyl-sn-glycerol + ATP → ADP + H+ + 1,2-diisoheptadecanoyl-sn-glycerol 3-phosphate (15-methyl-hexadecanoyl, iso-C17) | cytosol | 2.7.1.107 | g.2788.peg.1267 | -
diacylglycerol kinase (n-C12:0) | 1,2-Diacyl-sn-glycerol (didodecanoyl, n-C12:0) + ATP → ADP + H+ + 1,2-didodecanoyl-sn-glycerol 3-phosphate | cytosol | 2.7.1.107 | g.2788.peg.1267 | -
diacylglycerol kinase (n-C14:0) | 1,2-Diacyl-sn-glycerol (ditetradecanoyl, n-C14:0) + ATP → ADP + H+ + 1,2-ditetradecanoyl-sn-glycerol 3-phosphate | cytosol | 2.7.1.107 | g.2788.peg.1267 | -
diacylglycerol kinase (n-C14:1) | 1,2-Diacyl-sn-glycerol (ditetradec-7-enoyl, n-C14:1) + ATP → ADP + H+ + 1,2-ditetradec-7-enoyl-sn-glycerol 3-phosphate | cytosol | 2.7.1.107 | g.2788.peg.1267 | -
diacylglycerol kinase (n-C16:0) | 1,2-Diacyl-sn-glycerol (dihexadecanoyl, n-C16:0) + ATP → ADP + H+ + 1,2-dihexadecanoyl-sn-glycerol 3-phosphate | cytosol | 2.7.1.107 | g.2788.peg.1267 | -
diacylglycerol kinase (n-C16:1) | 1,2-Diacyl-sn-glycerol (dihexadec-9-enoyl, n-C16:1) + ATP → ADP + H+ + 1,2-dihexadec-9-enoyl-sn-glycerol 3-phosphate | cytosol | 2.7.1.107 | g.2788.peg.1267 | -
diacylglycerol kinase (n-C18:1) | 1,2-Diacyl-sn-glycerol (dioctadec-11-enoyl, n-C18:1) + ATP → ADP + H+ + 1,2-dioctadec-11-enoyl-sn-glycerol 3-phosphate | cytosol | 2.7.1.107 | g.2788.peg.1267 | -
Glycerophosphodiester Phosphodiesterase (Glycerophosphocholine) | sn-Glycero-3-phosphocholine + H2O → Choline + Glycerol 3-phosphate + H+ | cytosol | 3.1.4.2, 3.1.4.46 | g.2788.peg.1328 or g.2788.peg.1152 | -
anteisopentadecanoyl-Diacylglycerol kinase | 1,2-Dianteisopentadecanoyl-sn-glycerol + ATP → ADP + H+ + 1,2-dianteisopentadecanoyl-sn-glycerol 3-phosphate (12-methyl-tetradecanoyl, anteiso-C15) | cytosol | 2.7.1.107 | g.2788.peg.1267 | -
isohexadecanoyl-Diacylglycerol kinase | 1,2-Diisohexadecanoyl-sn-glycerol + ATP → ADP + H+ + 1,2-diisohexadecanoyl-sn-glycerol 3-phosphate (14-methyl-pentadecanoyl, iso-C16) | cytosol | 2.7.1.107 | g.2788.peg.1267 | -
isopentadecanoyl-Diacylglycerol kinase | 1,2-Diisopentadecanoyl-sn-glycerol + ATP → ADP + H+ + 1,2-diisopentadecanoyl-sn-glycerol 3-phosphate (13-methyl-tetradecanoyl, iso-C15) | cytosol | 2.7.1.107 | g.2788.peg.1267 | -
isotetradecanoyl-Diacylglycerol kinase | 1,2-Diisotetradecanoyl-sn-glycerol + ATP → ADP + H+ + 1,2-diisotetradecanoyl-sn-glycerol 3-phosphate (12-methyl-tridecanoyl, iso-C14) | cytosol | 2.7.1.107 | g.2788.peg.1267 | -
Lysophospholipase L1 (2-acylglycerophosphoethanolamine, n-C12:0) | 1-Acyl-sn-glycero-3-phosphoethanolamine (n-C12:0) + H2O → laurate + sn-Glycero-3-phosphoethanolamine + H+ | cytosol | 3.1.1.5 | g.2788.peg.1031 | -
Glycerophosphodiester phosphodiesterase (Glycerophosphoethanolamine) | sn-Glycero-3-phosphoethanolamine + H2O → Ethanolamine + Glycerol 3-phosphate + H+ | cytosol | 3.1.4.46 | g.2788.peg.1328 or g.2788.peg.1152 | -
Lysophospholipase L1 (2-acylglycerophosphoethanolamine, n-C14:0) | 1-Acyl-sn-glycero-3-phosphoethanolamine (n-C14:0) + H2O → sn-Glycero-3-phosphoethanolamine + H+ + tetradecanoate (n-C14:0) | cytosol | 3.1.1.5 | g.2788.peg.1031 | -
Lysophospholipase L1 (2-acylglycerophosphoethanolamine, n-C14:1) | 1-Acyl-sn-glycero-3-phosphoethanolamine (n-C14:1) + H2O → sn-Glycero-3-phosphoethanolamine + H+ + tetradecenoate (n-C14:1) | cytosol | 3.1.1.5 | g.2788.peg.1031 | -
Lysophospholipase L1 (2-acylglycerophosphoethanolamine, n-C16:0) | 1-Acyl-sn-glycero-3-phosphoethanolamine (n-C16:0) + H2O → sn-Glycero-3-phosphoethanolamine + H+ + Hexadecanoate (n-C16:0) | cytosol | 3.1.1.5 | g.2788.peg.1031 | -
Lysophospholipase L1 (2-acylglycerophosphoethanolamine, n-C16:1) | 1-Acyl-sn-glycero-3-phosphoethanolamine (n-C16:1) + H2O → sn-Glycero-3-phosphoethanolamine + H+ + Hexadecenoate (n-C16:1) | cytosol | 3.1.1.5 | g.2788.peg.1031 | -
Lysophospholipase L1 (2-acylglycerophosphoethanolamine, n-C18:0) | 1-Acyl-sn-glycero-3-phosphoethanolamine (n-C18:0) + H2O → sn-Glycero-3-phosphoethanolamine + H+ + octadecanoate (n-C18:0) | cytosol | 3.1.1.5 | g.2788.peg.1031 | -
Lysophospholipase L1 (2-acylglycerophosphoethanolamine, n-C18:1) | 1-Acyl-sn-glycero-3-phosphoethanolamine (n-C18:1) + H2O → sn-Glycero-3-phosphoethanolamine + H+ + octadecenoate (n-C18:1) | cytosol | 3.1.1.5 | g.2788.peg.1031 | -
Lysophospholipase L1 (2-acylglycerophosphoglycerol, n-C12:0) | 1-Acyl-sn-glycero-3-phosphoglycerol (n-C12:0) + H2O → laurate + Glycerophosphoglycerol + H+ | cytosol | 3.1.1.5 | g.2788.peg.1031 | -
Glycerophosphodiester phosphodiesterase (Glycerophosphoglycerol) | Glycerophosphoglycerol + H2O → Glycerol 3-phosphate + Glycerol + H+ | cytosol | 3.1.4.46 | g.2788.peg.1152 or g.2788.peg.1328 | -
Lysophospholipase L1 (2-acylglycerophosphoglycerol, n-C14:0) | 1-Acyl-sn-glycero-3-phosphoglycerol (n-C14:0) + H2O → Glycerophosphoglycerol + H+ + tetradecanoate (n-C14:0) | cytosol | 3.1.1.5 | g.2788.peg.1031 | -
Lysophospholipase L1 (2-acylglycerophosphoglycerol, n-C14:1) | 1-Acyl-sn-glycero-3-phosphoglycerol (n-C14:1) + H2O → Glycerophosphoglycerol + H+ + tetradecenoate (n-C14:1) | cytosol | 3.1.1.5 | g.2788.peg.1031 | -
Lysophospholipase L1 (2-acylglycerophosphoglycerol, n-C16:0) | 1-Acyl-sn-glycero-3-phosphoglycerol (n-C16:0) + H2O → Glycerophosphoglycerol + H+ + Hexadecanoate (n-C16:0) | cytosol | 3.1.1.5 | g.2788.peg.1031 | -
Lysophospholipase L1 (2-acylglycerophosphoglycerol, n-C16:1) | 1-Acyl-sn-glycero-3-phosphoglycerol (n-C16:1) + H2O → Glycerophosphoglycerol + H+ + Hexadecenoate (n-C16:1) | cytosol | 3.1.1.5 | g.2788.peg.1031 | -
Lysophospholipase L1 (2-acylglycerophosphoglycerol, n-C18:0) | 1-Acyl-sn-glycero-3-phosphoglycerol (n-C18:0) + H2O → Glycerophosphoglycerol + H+ + octadecanoate (n-C18:0) | cytosol | 3.1.1.5 | g.2788.peg.1031 | -
Lysophospholipase L1 (2-acylglycerophosphoglycerol, n-C18:1) | 1-Acyl-sn-glycero-3-phosphoglycerol (n-C18:1) + H2O → Glycerophosphoglycerol + H+ + octadecenoate (n-C18:1) | cytosol | 3.1.1.5 | g.2788.peg.1031 | -
Lysophospholipase L2 (2-acylglycerophosphotidate, n-C12:0) | 2-dodecanoyl-sn-glycerol 3-phosphate + H2O → laurate + Glycerol 3-phosphate + 2 H+ | cytosol | 3.1.1.5 | g.2788.peg.1031 | -
Lysophospholipase L2 (2-acylglycerophosphotidate, n-C14:0) | 2-tetradecanoyl-sn-glycerol 3-phosphate + H2O → Glycerol 3-phosphate + 2 H+ + tetradecanoate (n-C14:0) | cytosol | 3.1.1.5 | g.2788.peg.1031 | -
Lysophospholipase L2 (2-acylglycerophosphotidate, n-C14:1) | 2-tetradec-7-enoyl-sn-glycerol 3-phosphate + H2O → Glycerol 3-phosphate + 2 H+ + tetradecenoate (n-C14:1) | cytosol | 3.1.1.5 | g.2788.peg.1031 | -
Lysophospholipase L2 (2-acylglycerophosphotidate, n-C16:0) | 2-hexadecanoyl-sn-glycerol 3-phosphate + H2O → Glycerol 3-phosphate + 2 H+ + Hexadecanoate (n-C16:0) | cytosol | 3.1.1.5 | g.2788.peg.1031 | -
Lysophospholipase L2 (2-acylglycerophosphotidate, n-C16:1) | 2-hexadec-9-enoyl-sn-glycerol 3-phosphate + H2O → Glycerol 3-phosphate + 2 H+ + Hexadecenoate (n-C16:1) | cytosol | 3.1.1.5 | g.2788.peg.1031 | -
Lysophospholipase L2 (2-acylglycerophosphotidate, n-C18:0) | 2-octadecanoyl-sn-glycerol 3-phosphate + H2O → Glycerol 3-phosphate + 2 H+ + octadecanoate (n-C18:0) | cytosol | 3.1.1.5 | g.2788.peg.1031 | -
Lysophospholipase L2 (2-acylglycerophosphotidate, n-C18:1) | 2-octadec-11-enoyl-sn-glycerol 3-phosphate + H2O → Glycerol 3-phosphate + 2 H+ + octadecenoate (n-C18:1) | cytosol | 3.1.1.5 | g.2788.peg.1031 | -
Lysophospholipase L2 (2-acylglycerophosphoethanolamine, n-C12:0) | 2-Acyl-sn-glycero-3-phosphoethanolamine (n-C12:0) + H2O → laurate + sn-Glycero-3-phosphoethanolamine + H+ | cytosol | 3.1.1.5 | g.2788.peg.1031 | -
Lysophospholipase L2 (2-acylglycerophosphoethanolamine, n-C14:0) | 2-Acyl-sn-glycero-3-phosphoethanolamine (n-C14:0) + H2O → sn-Glycero-3-phosphoethanolamine + H+ + tetradecanoate (n-C14:0) | cytosol | 3.1.1.5 | g.2788.peg.1031 | -
Lysophospholipase L2 (2-acylglycerophosphoethanolamine, n-C14:1) | 2-Acyl-sn-glycero-3-phosphoethanolamine (n-C14:1) + H2O → sn-Glycero-3-phosphoethanolamine + H+ + tetradecenoate (n-C14:1) | cytosol | 3.1.1.5 | g.2788.peg.1031 | -
Lysophospholipase L2 (2-acylglycerophosphoethanolamine, n-C16:0) | 2-Acyl-sn-glycero-3-phosphoethanolamine (n-C16:0) + H2O → sn-Glycero-3-phosphoethanolamine + H+ + Hexadecanoate (n-C16:0) | cytosol | 3.1.1.5 | g.2788.peg.1031 | -
Lysophospholipase L2 (2-acylglycerophosphoethanolamine, n-C16:1) | 2-Acyl-sn-glycero-3-phosphoethanolamine (n-C16:1) + H2O → sn-Glycero-3-phosphoethanolamine + H+ + Hexadecenoate (n-C16:1) | cytosol | 3.1.1.5 | g.2788.peg.1031 | -
Lysophospholipase L2 (2-acylglycerophosphoethanolamine, n-C18:0) | 2-Acyl-sn-glycero-3-phosphoethanolamine (n-C18:0) + H2O → sn-Glycero-3-phosphoethanolamine + H+ + octadecanoate (n-C18:0) | cytosol | 3.1.1.5 | g.2788.peg.1031 | -
Lysophospholipase L2 (2-acylglycerophosphoethanolamine, n-C18:1) | 2-Acyl-sn-glycero-3-phosphoethanolamine (n-C18:1) + H2O → sn-Glycero-3-phosphoethanolamine + H+ + octadecenoate (n-C18:1) | cytosol | 3.1.1.5 | g.2788.peg.1031 | -
Lysophospholipase L2 (2-acylglycerophosphoglycerol, n-C12:0) | 2-Acyl-sn-glycero-3-phosphoglycerol (n-C12:0) + H2O → laurate + Glycerophosphoglycerol + H+ | cytosol | 3.1.1.5 | g.2788.peg.1031 | -
Lysophospholipase L2 (2-acylglycerophosphoglycerol, n-C14:0) | 2-Acyl-sn-glycero-3-phosphoglycerol (n-C14:0) + H2O → Glycerophosphoglycerol + H+ + tetradecanoate (n-C14:0) | cytosol | 3.1.1.5 | g.2788.peg.1031 | -
Lysophospholipase L2 (2-acylglycerophosphoglycerol, n-C14:1) | 2-Acyl-sn-glycero-3-phosphoglycerol (n-C14:1) + H2O → Glycerophosphoglycerol + H+ + tetradecenoate (n-C14:1) | cytosol | 3.1.1.5 | g.2788.peg.1031 | -
Lysophospholipase L2 (2-acylglycerophosphoglycerol, n-C16:0) | 2-Acyl-sn-glycero-3-phosphoglycerol (n-C16:0) + H2O → Glycerophosphoglycerol + H+ + Hexadecanoate (n-C16:0) | cytosol | 3.1.1.5 | g.2788.peg.1031 | -
Lysophospholipase L2 (2-acylglycerophosphoglycerol, n-C16:1) | 2-Acyl-sn-glycero-3-phosphoglycerol (n-C16:1) + H2O → Glycerophosphoglycerol + H+ + Hexadecenoate (n-C16:1) | cytosol | 3.1.1.5 | g.2788.peg.1031 | -
Lysophospholipase L2 (2-acylglycerophosphoglycerol, n-C18:0) | 2-Acyl-sn-glycero-3-phosphoglycerol (n-C18:0) + H2O → Glycerophosphoglycerol + H+ + octadecanoate (n-C18:0) | cytosol | 3.1.1.5 | g.2788.peg.1031 | -
Lysophospholipase L2 (2-acylglycerophosphoglycerol, n-C18:1) | 2-Acyl-sn-glycero-3-phosphoglycerol (n-C18:1) + H2O → Glycerophosphoglycerol + H+ + octadecenoate (n-C18:1) | cytosol | 3.1.1.5 | g.2788.peg.1031 | -
Phosphoethanolamine Cytidyltransferase | CTP + O-phosphonatoethanaminium(1-) + H+ → CDP-ethanolamine(1-) + Diphosphate | cytosol | 2.7.7.14 | g.2788.peg.353 | -

Genes: g.2788.peg.695, g.2788.peg.23, g.2788.peg.1267, g.2788.peg.741, g.2788.peg.1727, g.2788.peg.50, g.2788.peg.1220, g.2788.peg.108, g.2788.peg.1322, g.2788.peg.1207, g.2788.peg.1328, g.2788.peg.1152, g.2788.peg.1031, g.2788.peg.353, g.2788.peg.398, g.2788.peg.778

Subsystem: Glycerophospholipid metabolism